Glycosphingolipid biosynthesis - ganglio series - Galendromus occidentalis (western predatory mite)
KEGG pathway goe00604
Organism: Galendromus occidentalis (western predatory mite) (Eukaryotes > Animals > other Arthropods > Chelicerates)
Derived from the reference map by orthology, which does not show that the pathway is active here.
Class: Metabolism > Glycan biosynthesis and metabolism

## Reactions
- GM1 => GM2. GM1 + H2O <=> GM2 + D-Galactose (R06010, EC 3.2.1.23). Catalysed by beta-galactosidase: 108864850.
- GM2 => GM3. GM2 + H2O <=> GM3 + N-Acetyl-D-galactosamine (R06004, EC 3.2.1.52). Catalysed by hexosaminidase: 100897459, 100897999, 100907307.

## Other genes on the map
- 100898567: acetyl-coenzyme A transporter 1 [K03372; EC 2.3.1.-]
